Organism: Miscanthus sinensis
Source: MapMan bin assignment (PLAZA 5.0)

Remodeling factor (4):
Misin04G036100, Misin01G099900, Misin03G024200, Misin02G087000

Methyltransferase (4):
Misin01G048100, Misin04G057200, Misin03G049000, Misin02G032400

Regulatory cofactor (3):
Misin04G101200, MisinT009600, Misin17G001500

Chromomethylase (7):
Misin01G259900, Misin01G424600, Misin02G252000, Misin02G404900, Misin07G387900, Misin08G186100, Misin17G095300

ASI1-AIPP1-EDM2 silencing regulator complex (9):
Misin05G194800, Misin04G096600, Misin07G224700, Misin03G129000, Misin06G179300, Misin11G269300, Misin04G143700, MisinT280600, MisinT293600

BRAT1-BRP1 anti-silencing regulator complex (4):
Misin04G246500, Misin06G221300, MisinT368600, MisinT515600

MapMan bin: Chromatin organisation > DNA methylation > RNA-independent DNA methylation
Identifier: 12.5.2
Parent bin: Chromatin organisation > DNA methylation
Child terms with annotated genes: Chromatin organisation > DNA methylation > RNA-independent DNA methylation > chromatin remodeling factor (DDM1) (4); Chromatin organisation > DNA methylation > RNA-independent DNA methylation > DNA methyltransferase (MET) (4); Chromatin organisation > DNA methylation > RNA-independent DNA methylation > regulatory cofactor (ORTH/VIM) (3); Chromatin organisation > DNA methylation > RNA-independent DNA methylation > DNA chromomethylase (CMT) (7); Chromatin organisation > DNA methylation > RNA-independent DNA methylation > ASI1-AIPP1-EDM2 chromatin silencing regulator complex (9); Chromatin organisation > DNA methylation > RNA-independent DNA methylation > BRAT1-BRP1 anti-silencing regulator complex (4)
